# Kiaa0040
Organism: Rattus norvegicus (translated from human by orthology)
Identifier: A0A8I5Y713

Regulation collected from pathway and interaction resources:
- Foxp3 regulates transcription of Kiaa0040 [HTRIdb; PMID 20554955]